Benzoate degradation - Flavobacterium capsici
KEGG pathway fcj00362
Organism: Flavobacterium capsici (Prokaryotes > Bacteria > Bacteroidota > Flavobacterium)
Genes are placed on KEGG's reference pathway by orthology. The organism may not use every step.
Only part of this genome's gene assignments is listed here.
Class: Metabolism > Xenobiotics biodegradation and metabolism

## Reactions
3-Oxoadipyl-CoA => Succinyl-CoA + Acetyl-CoA. Succinyl-CoA + Acetyl-CoA <=> CoA + 3-Oxoadipyl-CoA (R00829, EC 2.3.1.16, 2.3.1.174). Catalysed by acetyl-CoA acyltransferase: RN605_01625; 3-oxoadipyl-CoA thiolase: pcaF (RN605_07210).
4-Hydroxybenzoyl-CoA => 4-Hydroxybenzoate. 4-Hydroxybenzoyl-CoA + H2O <=> 4-Hydroxybenzoate + CoA (R01301, EC 3.1.2.23). Catalysed by 4-hydroxybenzoyl-CoA thioesterase: RN605_01220, RN605_09920.
3-Hydroxypimeloyl-CoA => 3-Oxopimeloyl-CoA. 3-Hydroxypimeloyl-CoA + NAD+ <=> 3-Oxopimeloyl-CoA + NADH + H+ (R05305, EC 1.1.1.35). Catalysed by 3-hydroxyacyl-CoA dehydrogenase: RN605_01630.
3-Oxopimeloyl-CoA => Glutaryl-CoA. 3-Oxopimeloyl-CoA + CoA <=> Glutaryl-CoA + Acetyl-CoA (R05586, EC 2.3.1.16). Catalysed by acetyl-CoA acyltransferase: RN605_01625.
Glutaryl-CoA => Crotonoyl-CoA. Glutaryl-CoA + Electron-transferring flavoprotein <=> Crotonoyl-CoA + Reduced electron-transferring flavoprotein + CO2 (R02488, EC 1.3.8.6). Catalysed by glutaryl-CoA dehydrogenase: RN605_11495.
(S)-3-Hydroxybutanoyl-CoA => Acetoacetyl-CoA. (S)-3-Hydroxybutanoyl-CoA + NADP+ <=> Acetoacetyl-CoA + NADPH + H+ (R01976, EC 1.1.1.157). Catalysed by 3-hydroxybutyryl-CoA dehydrogenase: RN605_03050, RN605_07220.
Acetoacetyl-CoA => Acetyl-CoA. 2 Acetyl-CoA <=> CoA + Acetoacetyl-CoA (R00238, EC 2.3.1.16, 2.3.1.9). Catalysed by acetyl-CoA C-acetyltransferase: RN605_03470; acetyl-CoA acyltransferase: RN605_01625.
